GIP and GLP-1 function by tissue
Bos taurus pathway, WikiPathways WP5509
This pathway was inferred from Homo sapiens pathway WP5509.gpml (WP5509_r140915) with a 100.0% conversion rate.
Classified as: neuron; type B pancreatic cell; intestinal epithelial cell

Functions of GIP and GLP-1, two agonists of which are found in the weight-loss drug tirzepatide (a.k.a. Mounjaro).

"Pancreatic and exopancreatic function of glucose‐dependent insulinotropic polypepide (GIP) and glucagon‐like peptide (GLP)‐1. GIP acts directly on the endocrine pancreas, bone, fat, gastrointestinal (GI) tract and brain. GLP‐1 acts directly on the endocrine pancreas, gastrointestinal tract, heart and brain."  From Figure 2 in https://pmc.ncbi.nlm.nih.gov/articles/PMC4020673/.

Interactions:
- GCG -> GCG (transcription/translation)
- GCG stimulates Memory
- GCG stimulates [Hunger]
- GCG stimulates Insulin
- GCG inhibits Glucagon
- GCG inhibits [Apoptosis]
- GCG stimulates Proliferation
- GCG stimulates Cardioprotection
- GCG stimulates Cardiac output
- GCG inhibits Gastric emptying
- GIP stimulates Memory
- GIP stimulates Bone formation
- GIP stimulates Insulin
- GIP stimulates Glucagon
- GIP inhibits [Apoptosis]
- GIP stimulates Proliferation
- GIP stimulates Fat accumulation
- GIP inhibits [Gastric acid secretion]

Genes and proteins (2): GIP, GCG

Metabolites: Insulin (CHEBI:5931), Glucagon (CHEBI:5391)

Linked pathways: Apoptosis; Hunger; Gastric acid secretion
Diagram labels: Brain; Bone; Pancreas; Beta cell; GI tract; Adipose tissue; Heart
References:
- Seino Y et al. (2010) GIP and GLP-1, the two incretin hormones: Similarities and differences. J Diabetes Investig. PMID 24843404